Pathway: Carbapenem biosynthesis - Actinacidiphila bryophytorum
KEGG pathway abry00332
Organism: Actinacidiphila bryophytorum (Prokaryotes > Bacteria > Actinomycetota > Actinacidiphila)
Derived from the reference map by orthology, which does not show that the pathway is active here.
Class: Metabolism > Biosynthesis of other secondary metabolites

Carbapenems are broad-spectrum beta-lactam antibiotics, which are often considered as the antibiotics of last resort. A naturally occurring carbapenem, thienamycin, was first discovered in Streptomyces cattleya. This diagram shows how a simple carbapenem, carbapenem-3-carboxylate, is synthesized from malonyl-CoA and pyrroline-5-carboxylate. For structurally complex carbapenems, such as thienamycin, olivanic acid, epi-thienamycin and carbapenems of the OA-6129 group, uncertainty remains about the mechanism and timing for the inversion of the C-5 carbapenam bridgehead, the desaturation of the C-2/C-3 bond and the attachment of the C-2 and C-6 side chains.

## Reactions
- L-Glutamate => L-Glutamyl 5-phosphate. ATP + L-Glutamate <=> ADP + L-Glutamyl 5-phosphate (R00239, EC 2.7.2.11). Catalysed by glutamate 5-kinase: proB (NYE86_06835).
- L-Glutamyl 5-phosphate => L-Glutamate 5-semialdehyde. L-Glutamate 5-semialdehyde + Orthophosphate + NADP+ <=> L-Glutamyl 5-phosphate + NADPH + H+ (R03313, EC 1.2.1.41). Catalysed by glutamate-5-semialdehyde dehydrogenase: NYE86_06845.
- OA-6129 C => Deacetylepithienamycin F. OA-6129 C + H2O <=> Deacetylepithienamycin F + Pantothenate (R10752, EC 3.5.1.-). Catalysed by putative pantetheine hydrolase: NYE86_19405.
- C23073 => 8-Dehydroxythienamycin. C23073 + H2O <=> 8-Dehydroxythienamycin + Pantothenate (R13547). Catalysed by putative pantetheine hydrolase: NYE86_19405.
